Organism: Paracidovorax avenae ATCC 19860, genome GCF_000176855.2 (Betaproteobacteria); 12 of 21 orthologous groups of one pathway present.

- SUI1, Translation initiation factor 1 (eIF-1/SUI1) (COG0023): ACAV_RS07935 (WP_013594052.1, 121 aa)
- TufA, Translation elongation factor EF-Tu, a GTPase (COG0050): ACAV_RS01960 (WP_011793521.1, 396 aa)
- Pth, Peptidyl-tRNA hydrolase (COG0193; EC 3.1.1.29): ACAV_RS17465 (WP_013595911.1, 213 aa)
- PrfA, Protein chain release factor RF1 (COG0216): ACAV_RS17740 (WP_013595965.1, 360 aa)
- Efp, Translation elongation factor P (EF-P)/translation initiation factor 5A (eIF-5A) (COG0231): ACAV_RS08275 (WP_013594116.1, 184 aa)
- Tsf, Translation elongation factor EF-Ts (COG0264): ACAV_RS08705 (WP_013594198.1, 298 aa)
- InfC, Translation initiation factor IF-3 (COG0290): ACAV_RS11780 (WP_081463125.1, 195 aa)
- InfA, Translation initiation factor IF-1 (COG0361): ACAV_RS05210 (WP_013593528.1, 86 aa), ACAV_RS11580 (WP_013594762.1, 84 aa)
- FusA, Translation elongation factor EF-G, a GTPase (COG0480): ACAV_RS01955 (WP_013592909.1, 700 aa), ACAV_RS04465 (WP_013593382.1, 681 aa)
- InfB, Translation initiation factor IF-2, a GTPase (COG0532): ACAV_RS09190 (WP_013594289.1, 946 aa)
- PrfB, Protein chain release factor PrfB (COG1186): ACAV_RS08830 (WP_013594222.1, 367 aa), ACAV_RS14020 (WP_013595228.1, 148 aa)
- PrfC, Peptide chain release factor RF-3 (COG4108): ACAV_RS19730 (WP_013596342.1, 542 aa)
Not found in this genome: SUI2 (COG1093), GCD2 (COG1184), eRF1 (COG1503), GCD7 (COG1601), TIF6 (COG1976), EFB1 (COG2092), SelB (COG3276), TEF1 (COG5256), GCD11 (COG5257)

Pathway or system: Translation factors.
